Organism: Marchantia polymorpha
Source: MapMan bin assignment (MapMan store resource 538)

Genes assigned to this bin (1):
- mapoly0061s0066

MapMan bin: Cell division > asymmetric cell division > plasma membrane-to-nucleus signalling factor (BRX)
Identifier: 13.8.3
Parent bin: Cell division > asymmetric cell division
